Toluene degradation - Marinomonas foliarum
KEGG pathway mfoi00623
Organism: Marinomonas foliarum (Prokaryotes > Bacteria > other Gammaproteobacteria > Marinomonas)
Genes are placed on KEGG's reference pathway by orthology. The organism may not use every step.
Class: Metabolism > Xenobiotics biodegradation and metabolism

Reactions:
  3-Cresol => 2,3-Dihydroxytoluene. 3-Cresol + Oxygen + NADPH + H+ <=> 2,3-Dihydroxytoluene + NADP+ + H2O (R03566, EC 1.14.13.7). Catalysed by phenol 2-monooxygenase (NADPH): JSY38_15710.
  3-Chloro-2-methyldienelactone => 3-Chloro-2-methylmaleylacetate. 3-Chloro-2-methyldienelactone + H2O <=> 3-Chloro-2-methylmaleylacetate (R09220, EC 3.1.1.45). Catalysed by carboxymethylenebutenolidase: JSY38_17790.
  2-Chloro-5-methyl-cis-dienelactone => 2-Chloro-5-methylmaleylacetate. 2-Chloro-5-methyl-cis-dienelactone + H2O <=> 2-Chloro-5-methylmaleylacetate (R09222, EC 3.1.1.45). Catalysed by carboxymethylenebutenolidase: JSY38_17790.
